Pathway: Degradation of flavonoids - Pyrobaculum aerophilum
KEGG pathway pai00946
Organism: Pyrobaculum aerophilum (Prokaryotes > Archaea > Thermoproteota > Pyrobaculum)
The steps and any description are KEGG's general ones. This genome's genes are matched to them by orthology.
Class: Metabolism > Biosynthesis of other secondary metabolites

[Reactions]
Daidzin => Daidzein. Daidzin + H2O <=> Daidzein + beta-D-Glucose (R13051, EC 3.2.1.21). Catalysed by beta-glucosidase: PAE1736.
Genistin => Genistein. Genistin + H2O <=> Genistein + beta-D-Glucose (R13052, EC 3.2.1.21). Catalysed by beta-glucosidase: PAE1736.
Isoquercitrin => Quercetin. Isoquercitrin + H2O <=> Quercetin + beta-D-Glucose (R13065, EC 3.2.1.21). Catalysed by beta-glucosidase: PAE1736.
Naringenin 7-O-beta-D-glucoside => Naringenin. Naringenin 7-O-beta-D-glucoside + H2O <=> Naringenin + beta-D-Glucose (R13081, EC 3.2.1.21). Catalysed by beta-glucosidase: PAE1736.
